Clavibacter michiganensis KOR_18419

Carbohydrate-active enzymes of this genome, by CAZy family (locus or protein name [GenBank protein]).
Taxonomy ID: 28447
Lineage: cellular organisms; Bacteria; Bacillati; Actinomycetota; Actinomycetes; Micrococcales; Microbacteriaceae; Clavibacter
Glycoside Hydrolases (GH) in 62 proteins; GlycosylTransferases (GT) in 48 proteins; Polysaccharide Lyases (PL) in 3 proteins; Carbohydrate Esterases (CE) in 3 proteins; Carbohydrate-Binding Modules (CBM) in 12 proteins

GH1
  RI693_00600 [XWP88330.1]
  RI693_00665 [XWP88343.1]
  RI693_04805 [XWP89138.1]
  RI693_11855 [XWP87523.1]
GH2
  RI693_01170 [XWP88439.1]
  RI693_00655 [XWP88341.1]
  RI693_11140 [XWP87388.1]
  RI693_01960 [XWP88593.1]
GH3
  RI693_05155 [XWP89202.1]
  RI693_00305 [XWP88278.1]
  RI693_00575 [XWP88325.1]
  RI693_01675 (fragment) [XWP89702.1]
  RI693_00570 [XWP88324.1]
  RI693_00660 [XWP88342.1]
  RI693_00645 [XWP88339.1]
  RI693_05625 [XWP89293.1]
GH4
  RI693_01925 [XWP88586.1]
GH5+CBM2
  RI693_12775 (fragment) [XWP87700.1]
GH5+CBM2+CBM63
  RI693_15965 [XWP89802.1]
GH10
  RI693_00610 [XWP88332.1]
  RI693_08895 [XWP86959.1]
GH13
  RI693_02875 [XWP88769.1]
  RI693_12530 (TreS) [XWP87653.1]
  RI693_07630 (TreY) [XWP89672.1]
  RI693_07460 [XWP89732.1]
  RI693_14650 [XWP88051.1]
  RI693_09105 (TreS) [XWP86999.1]
  RI693_13210 (fragment) [XWP87780.1]
GH15
  RI693_04490 [XWP89080.1]
  RI693_05795 [XWP89325.1]
GH26
  RI693_14080 [XWP87943.1]
  RI693_14085 [XWP87944.1]
  RI693_11875 (OpgC) [XWP87527.1]
GH28
  RI693_15015 [XWP88120.1]
GH31
  RI693_00695 (YicI) [XWP88349.1]
  RI693_01995 [XWP88600.1]
GH32
  RI693_03340 [XWP88857.1]
GH35
  RI693_00670 [XWP88344.1]
  RI693_14125 [XWP87952.1]
GH36
  RI693_01775 [XWP88556.1]
GH38
  RI693_06755 [XWP89506.1]
  RI693_01920 [XWP88585.1]
GH43
  RI693_00675 [XWP88345.1]
  RI693_11630 [XWP87483.1]
GH43+CBM91
  RI693_00715 [XWP88353.1]
GH51
  RI693_12735 [XWP87692.1]
  RI693_01740 [XWP88549.1]
GH78
  RI693_00685 [XWP88347.1]
GH95
  RI693_01590 [XWP88520.1]
GH114
  RI693_02580 [XWP88714.1]
GH127
  RI693_04280 [XWP89038.1]
GH184
  RI693_14175 [XWP87962.1]
  RI693_15865 [XWP89782.1]
GHnc
  RI693_01870 [XWP88575.1]
  RI693_14555 [XWP88035.1]
GT1
  RI693_01285 [XWP88461.1]
  RI693_02720 [XWP88742.1]
  RI693_01070 [XWP88421.1]
GT2
  RI693_07205 [XWP89592.1]
  RI693_10975 [XWP87355.1]
  RI693_05510 [XWP89271.1]
  RI693_05570 [XWP89283.1]
  RI693_05515 [XWP89272.1]
  RI693_05525 [XWP89274.1]
  RI693_12075 [XWP87565.1]
  RI693_12220 [XWP87593.1]
  RI693_11890 [XWP87530.1]
  RI693_05500 [XWP89269.1]
  RI693_08545 [XWP86892.1]
  RI693_05495 [XWP89268.1]
  RI693_06855 [XWP89526.1]
GT2+GT2
  RI693_04455 [XWP89073.1]
GT4
  RI693_15450 [XWP88202.1]
  RI693_08495 [XWP86883.1]
  RI693_03885 [XWP89712.1]
  RI693_03890 [XWP88964.1]
  RI693_14045 [XWP87936.1]
  RI693_05285 [XWP89227.1]
  RI693_01435 [XWP88489.1]
  RI693_09125 (GlgA) [XWP87003.1]
  RI693_09095 [XWP86997.1]
  RI693_02715 [XWP88741.1]
  RI693_05450 [XWP89259.1]
  RI693_04400 [XWP89062.1]
  RI693_04410 [XWP89064.1]
  RI693_08520 [XWP86887.1]
GT9
  RI693_13985 [XWP87927.1]
  RI693_14035 [XWP89766.1]
  RI693_14100 [XWP87947.1]
GT20
  RI693_05860 [XWP89338.1]
GT28
  RI693_09865 (MurG) [XWP87144.1]
GT35
  RI693_07465 (GlgP) [XWP89640.1]
GT39
  RI693_12545 [XWP87656.1]
GT51
  RI693_04975 [XWP89170.1]
  RI693_05000 [XWP89174.1]
GT94
  RI693_04460 [XWP89074.1]
GT119
  RI693_09870 (FtsW) [XWP87145.1]
  RI693_00105 [XWP89776.1]
GTnc
  RI693_08535 [XWP86890.1]
  RI693_04060 [XWP88997.1]
  RI693_14040 [XWP87935.1]
  RI693_02945 [XWP88781.1]
  RI693_06865 [XWP89528.1]
PL3
  RI693_00315 [XWP88280.1]
  RI693_00245 [XWP88268.1]
PLnc
  RI693_04385 [XWP89059.1]
CE7
  RI693_01305 [XWP88465.1]
CE14
  RI693_11820 (McA) [XWP87516.1]
  RI693_11480 [XWP87454.1]
CBM22+GH10
  RI693_08900 [XWP86960.1]
CBM48+GH13
  RI693_07475 [XWP89642.1]
  RI693_07455 (GlgB) [XWP89639.1]
  RI693_07625 (TreZ) [XWP89671.1]
  RI693_07635 (GlgX) [XWP89673.1]
  RI693_04135 (GlgX) [XWP89011.1]
CBM50+CBM50+CBM50+GH184
  RI693_09930 [XWP87157.1]
CBM63
  RI693_07895 [XWP86772.1]